Organism: Lactuca sativa
Source: LettuceCyc enzyme list, placed on PMN pathways by enzyme name (computationally predicted pathway/genome database)

Steps:
1. (6R)-L-erythro-5,6,7,8-tetrahydrobiopterin + L-tryptophan + dioxygen => 5-hydroxy-L-tryptophan + 4a-hydroxy-L-erythro-5,6,7,8-tetrahydrobiopterin (EC 1.14.16.4)
   no enzyme is linked to this step in the database
2. 5-hydroxy-L-tryptophan + H+ => serotonin + CO2 (EC 4.1.1.28)
   enzyme: 5-hydroxy-L-tryptophan decarboxylase, encoded by LSAT_1_V5_GN_4_140160, LSAT_1_V5_GN_4_140101
3. acetyl-CoA + serotonin => H+ + coenzyme A + N-acetyl-serotonin (EC 2.3.1.87)
   no enzyme is linked to this step in the database
4. S-adenosyl-L-methionine + N-acetyl-serotonin => H+ + S-adenosyl-L-homocysteine + melatonin (EC 2.1.1.4)
   enzyme: hydroxyindole O-methyltransferase, encoded by LSAT_1_V5_GN_8_122761, LSAT_1_V5_GN_8_122120, LSAT_1_V5_GN_8_122140, LSAT_1_V5_GN_8_122881

Genes (6): LSAT_1_V5_GN_4_140160, LSAT_1_V5_GN_4_140101, LSAT_1_V5_GN_8_122761, LSAT_1_V5_GN_8_122120, LSAT_1_V5_GN_8_122140, LSAT_1_V5_GN_8_122881

The pathway described above is: serotonin and melatonin biosynthesis

Identifier: PWY-6030
Pathway class: Hormone, Neurotransmitter, and Signaling Molecule Biosynthesis
Evidence in the reference record: computational

Summary (from the reference record of this pathway):
Background Serotonin and melatonin are both derived from the amino acid L-tryptophan. Serotonin is a monoamine neurotransmitter found in the CNS and gut. In the CNS, it is causally involved in the regulation of mood, sleep, appetite, memory and learning [PMID 16615082]. Modulation of serotonin at synapses is the modus operandi of several classes of antidepressants. Serotonin in the periphery is expressed in the enterochromaffin cells of the gastrointestinal tract and regulates gut motility. Released from the enterochromaffin cells, it is taken up by platelets and plays a role in primary homeostasis and cell mediated immune responses [PMID 19630576]. Circulating serotonin derived from peripheral tissues is primarily metabolized in the liver to 5-hydroxyindole acetate, which is excreted in the urine, see serotonin degradation. Melatonin is a hormone regulating a number of different physiological functions including sleep induction, circadian rhythm, oxidative stress and immune response [PMID 9674691]. It is synthesized nocturnally in the pineal gland [PMID 20478436]. About this Pathway The biosynthesis of serotonin and melatonin utilize some common reactions starting from L-tryptophan. Tryptophan hydroxylase catalyzes the rate-limiting step of serotonin biosynthesis, the oxidation of L-tryptophan to 5-hydroxy-L-tryptophan [PMID 12379098]. The reaction, which occurs in the presence of molecular oxygen, requires tetrahydrobiopterin as a cofactor. Aromatic L-amino-acid decarboxylase is a pyridoxal 5-phosphate (PLP)-dependent enzyme that catalyzes the decarboxylation of 5-hydroxy-L-tryptophan to the indoleamine serotonin [PMID 1540578]. Serotonin N-acetyltransferase catalyzes the N-acetylation of serotonin to N-acetylserotonin, the rate-limiting step in melatonin synthesis. It is this enzyme which controls the circadian rhythm of melatonin production by the pineal gland. In all vertebrates, enzyme activity is highest at night time and activity decreases very rapidly upon exposure to light [PMID 9238858]. Rhythms in the mammalian pineal gland are set by afferent information derived from the endogenous clock in the hypothalamic suprachiasmatic nucleus (SCN). Acetylserotonin O-methyltransferase is the last enzyme of the melatonin biosynthesis pathway, catalyzing the transfer of a methyl group from S-adenosyl-L-methionine onto N-acetyl-serotonin, to produce melatonin. Melatonin levels are under strong genetic influence and have heterogeneous expression among individuals [PMID 21517957]. Abnormal melatonin synthesis has been reported as a risk factor for a variety of medical conditions, such as diabetes and psychiatric disorders [PMID 18516223].
